UMP biosynthesis via de novo pathway in Streptomyces triticagri

Class: Pyrimidine metabolism. Proteins placed by automatic annotation (unreviewed entries).

Sub-pathway: (S)-dihydroorotate from bicarbonate
Step 1 of 3: carbamoyl-phosphate synthase (glutamine-hydrolyzing) (EC 6.3.5.5); glutaminase (EC 3.5.1.2). Genes: carA (DY218_23785, A0A372LZZ6)
  hydrogencarbonate + L-glutamine + 2 ATP + H2O = carbamoyl phosphate + L-glutamate + 2 ADP + phosphate + 2 H(+) [RHEA:18633]
  L-glutamine + H2O = L-glutamate + NH4(+) [RHEA:15889]
Step 1 of 3: carbamoyl-phosphate synthase (glutamine-hydrolyzing) (EC 6.3.5.5); carbamoyl-phosphate synthase (ammonia) (EC 6.3.4.16). Genes: carB (DY218_23780, A0A372M1S6)
  hydrogencarbonate + L-glutamine + 2 ATP + H2O = carbamoyl phosphate + L-glutamate + 2 ADP + phosphate + 2 H(+) [RHEA:18633]
  hydrogencarbonate + NH4(+) + 2 ATP = carbamoyl phosphate + 2 ADP + phosphate + 2 H(+) [RHEA:18029]
Step 2 of 3: aspartate carbamoyltransferase (EC 2.1.3.2). Genes: pyrB (DY218_23800, A0A372M030)
  carbamoyl phosphate + L-aspartate = N-carbamoyl-L-aspartate + phosphate + H(+) [RHEA:20013]
Step 3 of 3: dihydroorotase (EC 3.5.2.3). Genes: pyrC (DY218_23795, A0A372M0V5)
  (S)-dihydroorotate + H2O = N-carbamoyl-L-aspartate + H(+) [RHEA:24296]

Sub-pathway: orotate from (S)-dihydroorotate (quinone route)
Step 1 of 1: dihydroorotate dehydrogenase (quinone) (EC 1.3.5.2). Genes: pyrD (DY218_23775, A0A372LZZ1)
  (S)-dihydroorotate + a quinone = orotate + a quinol [RHEA:30187]

Sub-pathway: UMP from orotate
Step 1 of 2: orotate phosphoribosyltransferase (EC 2.4.2.10). Genes: pyrE (DY218_14545, A0A372M4P7)
  orotidine 5'-phosphate + diphosphate = orotate + 5-phospho-alpha-D-ribose 1-diphosphate [RHEA:10380]
Step 2 of 2: orotidine-5'-phosphate decarboxylase (EC 4.1.1.23). Genes: pyrF (DY218_23770, A0A372M140)
  orotidine 5'-phosphate + H(+) = UMP + CO2 [RHEA:11596]
